One subsystem of AGORA2 Bacteroides stercoris ERR2230103, a genome-scale metabolic model of Bacteroides stercoris ERR2230103, version 2.01: 127 reactions and 19 genes.

- 1-acyl-sn-glycerol 3-phosphate(2-) + Dodecanoyl-ACP (n-C12:0ACP) → acyl carrier protein + 1,2-didodecanoyl-sn-glycerol 3-phosphate in the cytosol. 1-tetradecanoyl-sn-glycerol 3-phosphate O-acyltransferase (n-C12:0) (EC 2.3.1.51), encoded by ERR2230103.contigs.RAST.CDS.2176. MetaNetX MNXR68311.
- 2-methylbutanoyl-CoA(4-) + acyl carrier protein ⇌ 2-methylbutanoyl-ACP,2-methylbutyryl-ACP + Coenzyme A in the cytosol. 2-methylbutanoyl-CoA[acyl-carrier-protein] transferase (EC 2.3.1.180), encoded by ERR2230103.contigs.RAST.CDS.790. MetaNetX MNXR53357.
- 14-methyl-hexa-decanoyl-ACP + Coenzyme A ⇌ acyl carrier protein + fa12coa,Anteiso-C17:0 CoA Anteisoheptadecanoyl-CoA in the cytosol. 14-methyl-hexa-decanoyl-ACP[acyl-carrier-protein] transferase (EC 2.3.1.180), encoded by ERR2230103.contigs.RAST.CDS.790. MetaNetX MNXR53361.
- 12-methyl-tetra-decanoyl-ACP + Coenzyme A ⇌ acyl carrier protein + fa4coa,Anteiso-C15:0 CoA Anteisopentadecanoyl-CoA in the cytosol. 12-methyl-tetra-decanoyl-ACP[acyl-carrier-protein] transferase (EC 2.3.1.180), encoded by ERR2230103.contigs.RAST.CDS.790. MetaNetX MNXR53360.
- acyl carrier protein + isobutyryl-CoA(4-) ⇌ 2-methylpropionyl-ACP,isobutyryl-ACP + Coenzyme A in the cytosol. 2-methylpropionyl-CoA[acyl-carrier-protein] transferase (EC 2.3.1.180), encoded by ERR2230103.contigs.RAST.CDS.790. MetaNetX MNXR53359.
- 14-methyl-pentadecanoyl-ACP + Coenzyme A ⇌ acyl carrier protein + fa6coa,Iso-C16:0 CoA Isohexadecanoyl-CoA in the cytosol. 14-methyl-pentadecanoyl-ACP[acyl-carrier-protein] transferase (EC 2.3.1.180), encoded by ERR2230103.contigs.RAST.CDS.790. MetaNetX MNXR53365.
- 15-methyl-hexa-decanoyl-ACP + Coenzyme A ⇌ acyl carrier protein + fa11coa, Iso-C17:0 CoA Isoheptadecanoyl-CoA in the cytosol. 15-methyl-hexa-decanoyl-ACP[acyl-carrier-protein] transferase (EC 2.3.1.180), encoded by ERR2230103.contigs.RAST.CDS.790. MetaNetX MNXR53363.
- 13-methyl-tetra-decanoyl-ACP + Coenzyme A ⇌ acyl carrier protein + fa3coa,Iso-C15:0 CoA Isopentadecanoyl-CoA in the cytosol. 13-methyl-tetra-decanoyl-ACP[acyl-carrier-protein] transferase (EC 2.3.1.180), encoded by ERR2230103.contigs.RAST.CDS.790. MetaNetX MNXR53362.
- 12-methyl-tridecanoyl-ACP + Coenzyme A ⇌ acyl carrier protein + fa1coa,Iso-C14:0 CoA Isotetradecanoyl-CoA in the cytosol. 12-methyl-tridecanoyl-ACP[acyl-carrier-protein] transferase (EC 2.3.1.180), encoded by ERR2230103.contigs.RAST.CDS.790. MetaNetX MNXR53364.
- acyl carrier protein + Isovaleryl-CoA ⇌ 3-methylbutanoyl-ACP,isovaleryl-ACP + Coenzyme A in the cytosol. 3-methylbutanoyl-CoA[acyl-carrier-protein] transferase (EC 2.3.1.180), encoded by ERR2230103.contigs.RAST.CDS.790. MetaNetX MNXR53358.
- Coenzyme A + Palmitoyl-ACP (n-C16:0ACP) ⇌ acyl carrier protein + Palmitoyl-CoA (n-C16:0CoA) in the cytosol. hexadecanoyl-ACP[acyl-carrier-protein] transferase (EC 2.3.1.180), encoded by ERR2230103.contigs.RAST.CDS.790. MetaNetX MNXR78083.
- Coenzyme A + Octadecanoyl-ACP (n-C18:0ACP) ⇌ acyl carrier protein + Stearoyl-CoA (n-C18:0CoA) in the cytosol. stearyl-ACP[acyl-carrier-protein] transferase (EC 2.3.1.180), encoded by ERR2230103.contigs.RAST.CDS.790. MetaNetX MNXR53368.
- Coenzyme A + Myristoyl-ACP (n-C14:0ACP) ⇌ acyl carrier protein + Tetradecanoyl-CoA (n-C14:0CoA) in the cytosol. tetradecanoyl-ACP[acyl-carrier-protein] transferase (EC 2.3.1.180), encoded by ERR2230103.contigs.RAST.CDS.790. MetaNetX MNXR53366.
- 1-tetradecanoyl-sn-glycerol 3-phosphate + Tetradecanoyl-CoA (n-C14:0CoA) → Coenzyme A + 1,2-ditetradecanoyl-sn-glycerol 3-phosphate in the cytosol. myristoyl-1-acylglycerol-3-phosphate O-acyltransferase (EC 2.3.1.51), encoded by ERR2230103.contigs.RAST.CDS.2176. MetaNetX MNXR94333.
- CTP + proton + 1,2-ditetradecanoyl-sn-glycerol 3-phosphate → CDP-1,2-ditetradecanoylglycerol + Diphosphate in the cytosol. CDP-diacylglycerol synthetase (n-C14:0) (EC 2.7.7.41), encoded by ERR2230103.contigs.RAST.CDS.1870. MetaNetX MNXR82152.
- CDP-1,2-ditetradecanoylglycerol + Glycerol 3-phosphate → CMP + proton + Phosphatidylglycerophosphate (ditetradecanoyl, n-C14:0) in the cytosol. Phosphatidylglycerol synthase (n-C14:0) (EC 2.7.8.5), encoded by ERR2230103.contigs.RAST.CDS.2152. MetaNetX MNXR69693.
- Water + Phosphatidylglycerophosphate (ditetradecanoyl, n-C14:0) → Phosphatidylglycerol (ditetradecanoyl, n-C14:0) + hydrogenphosphate in the cytosol. phosphatidylglycerol phosphate phosphatase (n-C14:0) (EC 3.1.3.27), encoded by ERR2230103.contigs.RAST.CDS.2150. MetaNetX MNXR94243.
- 2 Phosphatidylglycerol (ditetradecanoyl, n-C14:0) ⇌ cardiolipin (tetratetradecanoyl, n-C14:0) + Glycerol in the cytosol. myristoyl-cardiolipin synthase (EC 2.7.8.-), encoded by ERR2230103.contigs.RAST.CDS.1852 or ERR2230103.contigs.RAST.CDS.3032. MetaNetX MNXR94338.
- 2 Phosphatidylglycerol (dihexadecanoyl, n-C16:0) ⇌ cardiolipin (tetrahexadecanoyl, n-C16:0) + Glycerol in the cytosol. palmitoyl-cardiolipin synthase (EC 2.7.8.-), encoded by ERR2230103.contigs.RAST.CDS.1852 or ERR2230103.contigs.RAST.CDS.3032. MetaNetX MNXR80553.
- 2 Phosphatidylglycerol (dioctadecanoyl, n-C18:0) ⇌ cardiolipin (tetraoctadecanoyl, n-C18:0) + Glycerol in the cytosol. stearoyl-cardiolipin synthase (EC 2.7.8.-), encoded by ERR2230103.contigs.RAST.CDS.1852 or ERR2230103.contigs.RAST.CDS.3032. MetaNetX MNXR80555.
- 2 Phosphatidylglycerol (12-methyl-tetradecanoyl, anteiso-C15) ⇌ cardiolipin (12-methyl-tetradecanoyl, anteiso-C15) + Glycerol in the cytosol. anteisopentadecanoyl-cardiolipin synthase (EC 2.7.8.-), encoded by ERR2230103.contigs.RAST.CDS.3032 or ERR2230103.contigs.RAST.CDS.1852. MetaNetX MNXR80560.
- 2 Phosphatidylglycerol (14-methyl-hexadecanoyl, anteiso-C17) ⇌ cardiolipin (14-methyl-hexadecanoyl, anteiso-C17) + Glycerol in the cytosol. anteisoheptadecanoyl-cardiolipin synthase (EC 2.7.8.-), encoded by ERR2230103.contigs.RAST.CDS.1852 or ERR2230103.contigs.RAST.CDS.3032. MetaNetX MNXR80557.
- 2 Phosphatidylglycerol (12-methyltridecanoyl, iso-C14) ⇌ cardiolipin (12-methyl-tridecanoyl, iso-C14) + Glycerol in the cytosol. isotetradecanoyl-cardiolipin synthase (EC 2.7.8.-), encoded by ERR2230103.contigs.RAST.CDS.3032 or ERR2230103.contigs.RAST.CDS.1852. MetaNetX MNXR80558.
- 2 Phosphatidylglycerol (13-methyltetradecanoyl, iso-C15) ⇌ cardiolipin (13-methyl-tetradecanoyl, iso-C15) + Glycerol in the cytosol. isopentadecanoyl-cardiolipin synthase (EC 2.7.8.-), encoded by ERR2230103.contigs.RAST.CDS.3032 or ERR2230103.contigs.RAST.CDS.1852. MetaNetX MNXR80559.
- 2 Phosphatidylglycerol (14-methylpentadecanoyl, iso-C16) ⇌ cardiolipin (14-methyl-pentadecanoyl, iso-C16) + Glycerol in the cytosol. isohexadecanoyl-cardiolipin synthase (EC 2.7.8.-), encoded by ERR2230103.contigs.RAST.CDS.1852 or ERR2230103.contigs.RAST.CDS.3032. MetaNetX MNXR80561.
- 2 Phosphatidylglycerol (15-methyl-hexadecanoyl, iso-C17) ⇌ cardiolipin (15-methyl-hexadecanoyl, iso-C17) + Glycerol in the cytosol. isoheptadecanoyl-cardiolipin synthase (EC 2.7.8.-), encoded by ERR2230103.contigs.RAST.CDS.1852 or ERR2230103.contigs.RAST.CDS.3032. MetaNetX MNXR80556.
- CDP-1,2-ditetradecanoylglycerol + L-serine → CMP + proton + phosphatidylserine (ditetradecanoyl, n-C14:0) in the cytosol. Phosphatidylserine syntase (n-C14:0) (EC 2.7.8.8), encoded by ERR2230103.contigs.RAST.CDS.2544. MetaNetX MNXR69813.
- proton + phosphatidylserine (ditetradecanoyl, n-C14:0) → Carbon dioxide + phosphatidylethanolamine (ditetradecanoyl, n-C14:0) in the cytosol. Phosphatidylserine decarboxylase (n-C14:0) (EC 4.1.1.65), encoded by ERR2230103.contigs.RAST.CDS.2545. MetaNetX MNXR69802.
- 1-octadecanoyl-sn-glycerol 3-phosphate + Stearoyl-CoA (n-C18:0CoA) → Coenzyme A + 1,2-dioctadecanoyl-sn-glycerol 3-phosphate in the cytosol. stearoyl-1-acylglycerol-3-phosphate O-acyltransferase (EC 2.3.1.51), encoded by ERR2230103.contigs.RAST.CDS.2176. MetaNetX MNXR94334.
- CTP + proton + 1,2-dioctadecanoyl-sn-glycerol 3-phosphate → CDP-1,2-dioctadecanoylglycerol + Diphosphate in the cytosol. CDP-diacylglycerol synthetase (n-C18:0) (EC 2.7.7.41), encoded by ERR2230103.contigs.RAST.CDS.1870. MetaNetX MNXR82154.
- CDP-1,2-dioctadecanoylglycerol + Glycerol 3-phosphate → CMP + proton + Phosphatidylglycerophosphate (dioctadecanoyl, n-C18:0) in the cytosol. Phosphatidylglycerol synthase (n-C18:0) (EC 2.7.8.5), encoded by ERR2230103.contigs.RAST.CDS.2152. MetaNetX MNXR69698.
- Water + Phosphatidylglycerophosphate (dioctadecanoyl, n-C18:0) → Phosphatidylglycerol (dioctadecanoyl, n-C18:0) + hydrogenphosphate in the cytosol. phosphatidylglycerol phosphate phosphatase (n-C18:0) (EC 3.1.3.27), encoded by ERR2230103.contigs.RAST.CDS.2150. MetaNetX MNXR69686.
- CDP-1,2-dioctadecanoylglycerol + L-serine → CMP + proton + phosphatidylserine (dioctadecanoyl, n-C18:0) in the cytosol. Phosphatidylserine syntase (n-C18:0) (EC 2.7.8.8), encoded by ERR2230103.contigs.RAST.CDS.2544. MetaNetX MNXR69817.
- proton + phosphatidylserine (dioctadecanoyl, n-C18:0) → Carbon dioxide + phosphatidylethanolamine (dioctadecanoyl, n-C18:0) in the cytosol. Phosphatidylserine decarboxylase (n-C18:0) (EC 4.1.1.65), encoded by ERR2230103.contigs.RAST.CDS.2545. MetaNetX MNXR69806.
- 1-hexadecanoyl-sn-glycerol 3-phosphate + Palmitoyl-CoA (n-C16:0CoA) → Coenzyme A + 1,2-dihexadecanoyl-sn-glycerol 3-phosphate in the cytosol. palmitoyl-1-acylglycerol-3-phosphate O-acyltransferase (EC 2.3.1.51), encoded by ERR2230103.contigs.RAST.CDS.2176. MetaNetX MNXR94332.
- CTP + proton + 1,2-dihexadecanoyl-sn-glycerol 3-phosphate → CDP-1,2-dihexadecanoylglycerol + Diphosphate in the cytosol. CDP-diacylglycerol synthetase (n-C16:0) (EC 2.7.7.41), encoded by ERR2230103.contigs.RAST.CDS.1870. MetaNetX MNXR82153.
- CDP-1,2-dihexadecanoylglycerol + Glycerol 3-phosphate → CMP + proton + Phosphatidylglycerophosphate (dihexadecanoyl, n-C16:0) in the cytosol. Phosphatidylglycerol synthase (n-C16:0) (EC 2.7.8.5), encoded by ERR2230103.contigs.RAST.CDS.2152. MetaNetX MNXR69695.
- Water + Phosphatidylglycerophosphate (dihexadecanoyl, n-C16:0) → Phosphatidylglycerol (dihexadecanoyl, n-C16:0) + hydrogenphosphate in the cytosol. phosphatidylglycerol phosphate phosphatase (n-C16:0) (EC 3.1.3.27), encoded by ERR2230103.contigs.RAST.CDS.2150. MetaNetX MNXR69683.
- CDP-1,2-dihexadecanoylglycerol + L-serine → CMP + proton + phosphatidylserine (dihexadecanoyl, n-C16:0) in the cytosol. Phosphatidylserine syntase (n-C16:0) (EC 2.7.8.8), encoded by ERR2230103.contigs.RAST.CDS.2544. MetaNetX MNXR69815.
- proton + phosphatidylserine (dihexadecanoyl, n-C16:0) → Carbon dioxide + phosphatidylethanolamine (dihexadecanoyl, n-C16:0) in the cytosol. Phosphatidylserine decarboxylase (n-C16:0) (EC 4.1.1.65), encoded by ERR2230103.contigs.RAST.CDS.2545. MetaNetX MNXR69804.
- 1-isotetradecanoyl-sn-glycerol 3-phosphate (12-methyl-tridecanoyl, iso-C14) + fa1coa,Iso-C14:0 CoA Isotetradecanoyl-CoA → Coenzyme A + proton + 1,2-diisotetradecanoyl-sn-glycerol 3-phosphate (12-methyl-tridecanoyl, iso-C14) in the cytosol. isotetradecanoyl-1-acylglycerol-3-phosphate O-acyltransferase (EC 2.3.1.51), encoded by ERR2230103.contigs.RAST.CDS.2176. MetaNetX MNXR28673.
- CTP + proton + 1,2-diisotetradecanoyl-sn-glycerol 3-phosphate (12-methyl-tridecanoyl, iso-C14) → CDP-1,2-diisotetradecanoylglycerol (12-methyl-tridecanoyl, iso-C14) + Diphosphate in the cytosol. isotetradecanoyl-phosphatidate cytidylyltransferase (EC 2.7.7.41), encoded by ERR2230103.contigs.RAST.CDS.1870. MetaNetX MNXR80503.
- CDP-1,2-diisotetradecanoylglycerol (12-methyl-tridecanoyl, iso-C14) + Glycerol 3-phosphate → CMP + proton + Phosphatidylglycerophosphate (12-methyltridecanoyl, iso-C14) in the cytosol. isotetradecanoyl-CDPdiacylglycerolsn-glycerol-3-phosphate 3-phosphatidyltransferase (EC 2.7.8.5), encoded by ERR2230103.contigs.RAST.CDS.2152. MetaNetX MNXR28718.
- Water + Phosphatidylglycerophosphate (12-methyltridecanoyl, iso-C14) → Phosphatidylglycerol (12-methyltridecanoyl, iso-C14) + hydrogenphosphate in the cytosol. isotetradecanoyl-Phosphatidylglycerophosphate phosphohydrolase (EC 3.1.3.27), encoded by ERR2230103.contigs.RAST.CDS.2150. MetaNetX MNXR28724.
- CDP-1,2-diisotetradecanoylglycerol (12-methyl-tridecanoyl, iso-C14) + L-serine → CMP + proton + Phosphatidylserine (12-methyl-tridecanoyl, iso-C14) in the cytosol. isotetradecanoyl-CDPdiacylglycerol-serine O-phosphatidyltransferase (EC 2.7.8.8), encoded by ERR2230103.contigs.RAST.CDS.2544. MetaNetX MNXR28685.
- proton + Phosphatidylserine (12-methyl-tridecanoyl, iso-C14) → Carbon dioxide + Phosphatidylethanolamine (12-methyl-tridecanoyl, iso-C14) in the cytosol. isotetradecanoyl-phosphatidylserine decarboxylase (EC 4.1.1.65), encoded by ERR2230103.contigs.RAST.CDS.2545. MetaNetX MNXR28691.
- 1-isopentadecanoyl-sn-glycerol 3-phosphate (13-methyl-tetradecanoyl, iso-C15) + fa3coa,Iso-C15:0 CoA Isopentadecanoyl-CoA → Coenzyme A + proton + 1,2-diisopentadecanoyl-sn-glycerol 3-phosphate (13-methyl-tetradecanoyl, iso-C15) in the cytosol. isopentadecanoyl-1-acylglycerol-3-phosphate O-acyltransferase (EC 2.3.1.51), encoded by ERR2230103.contigs.RAST.CDS.2176. MetaNetX MNXR28674.
- CTP + proton + 1,2-diisopentadecanoyl-sn-glycerol 3-phosphate (13-methyl-tetradecanoyl, iso-C15) → CDP-1,2-diisopentadecanoylglycerol (13-methyl-tetradecanoyl, iso-C15) + Diphosphate in the cytosol. isopentadecanoyl-phosphatidate cytidylyltransferase (EC 2.7.7.41), encoded by ERR2230103.contigs.RAST.CDS.1870. MetaNetX MNXR80504.
- CDP-1,2-diisopentadecanoylglycerol (13-methyl-tetradecanoyl, iso-C15) + Glycerol 3-phosphate → CMP + proton + Phosphatidylglycerophosphate (13-methyltetradecanoyl, iso-C15) in the cytosol. isopentadecanoyl-CDPdiacylglycerolsn-glycerol-3-phosphate 3-phosphatidyltransferase (EC 2.7.8.5), encoded by ERR2230103.contigs.RAST.CDS.2152. MetaNetX MNXR28719.
- Water + Phosphatidylglycerophosphate (13-methyltetradecanoyl, iso-C15) → Phosphatidylglycerol (13-methyltetradecanoyl, iso-C15) + hydrogenphosphate in the cytosol. isopentadecanoyl-Phosphatidylglycerophosphate phosphohydrolase (EC 3.1.3.27), encoded by ERR2230103.contigs.RAST.CDS.2150. MetaNetX MNXR28725.
- CDP-1,2-diisopentadecanoylglycerol (13-methyl-tetradecanoyl, iso-C15) + L-serine → CMP + proton + Phosphatidylserine (13-methyl-tetradecanoyl, iso-C15) in the cytosol. isopentadecanoyl-CDPdiacylglycerol-serine O-phosphatidyltransferase (EC 2.7.8.8), encoded by ERR2230103.contigs.RAST.CDS.2544. MetaNetX MNXR28686.
- proton + Phosphatidylserine (13-methyl-tetradecanoyl, iso-C15) → Carbon dioxide + Phosphatidylethanolamine (13-methyl-tetradecanoyl, iso-C15) in the cytosol. isopentadecanoyl-phosphatidylserine decarboxylase (EC 4.1.1.65), encoded by ERR2230103.contigs.RAST.CDS.2545. MetaNetX MNXR28692.
- 1-isoheptadecanoyl-sn-glycerol 3-phosphate (15-methyl-hexadecanoyl, iso-C17) + fa11coa, Iso-C17:0 CoA Isoheptadecanoyl-CoA → Coenzyme A + 1,2-diisoheptadecanoyl-sn-glycerol 3-phosphate (15-methyl-hexadecanoyl, iso-C17) in the cytosol. isoheptadecanoyl-1-acylglycerol-3-phosphate O-acyltransferase (EC 2.3.1.51), encoded by ERR2230103.contigs.RAST.CDS.2176. MetaNetX MNXR28672.
- CTP + proton + 1,2-diisoheptadecanoyl-sn-glycerol 3-phosphate (15-methyl-hexadecanoyl, iso-C17) → CDP-1,2-diisoheptadecanoylglycerol (15-methyl-hexadecanoyl, iso-C17) + Diphosphate in the cytosol. isoheptadecanoyl-phosphatidate cytidylyltransferase (EC 2.7.7.41), encoded by ERR2230103.contigs.RAST.CDS.1870. MetaNetX MNXR80501.
- CDP-1,2-diisoheptadecanoylglycerol (15-methyl-hexadecanoyl, iso-C17) + Glycerol 3-phosphate → CMP + proton + Phosphatidylglycerophosphate (15-methyl-hexadecanoyl, iso-C17) in the cytosol. isoheptadecanoyl-CDPdiacylglycerolsn-glycerol-3-phosphate 3-phosphatidyltransferase (EC 2.7.8.5), encoded by ERR2230103.contigs.RAST.CDS.2152. MetaNetX MNXR28716.
- Water + Phosphatidylglycerophosphate (15-methyl-hexadecanoyl, iso-C17) → Phosphatidylglycerol (15-methyl-hexadecanoyl, iso-C17) + hydrogenphosphate in the cytosol. isoheptadecanoyl-Phosphatidylglycerophosphate phosphohydrolase (EC 3.1.3.27), encoded by ERR2230103.contigs.RAST.CDS.2150. MetaNetX MNXR28722.
- CDP-1,2-diisoheptadecanoylglycerol (15-methyl-hexadecanoyl, iso-C17) + L-serine → CMP + proton + Phosphatidylserine (15-methyl-hexadecanoyl, iso-C17) in the cytosol. isoheptadecanoyl-CDPdiacylglycerol-serine O-phosphatidyltransferase (EC 2.7.8.8), encoded by ERR2230103.contigs.RAST.CDS.2544. MetaNetX MNXR28683.
- proton + Phosphatidylserine (15-methyl-hexadecanoyl, iso-C17) → Carbon dioxide + Phosphatidylethanolamine (15-methyl-hexadecanoyl, iso-C17) in the cytosol. isoheptadecanoyl-phosphatidylserine decarboxylase (EC 4.1.1.65), encoded by ERR2230103.contigs.RAST.CDS.2545. MetaNetX MNXR28689.
- Glycerol 3-phosphate + fa11coa, Iso-C17:0 CoA Isoheptadecanoyl-CoA → 1-isoheptadecanoyl-sn-glycerol 3-phosphate (15-methyl-hexadecanoyl, iso-C17) + Coenzyme A in the cytosol. isoheptadecanoyl-glycerol-3-phosphate O-acyltransferase (EC 2.3.1.15), no gene assigned. MetaNetX MNXR28662.
- 1-isohexadecanoyl-sn-glycerol 3-phosphate (14-methyl-pentadecanoyl, iso-C16) + fa6coa,Iso-C16:0 CoA Isohexadecanoyl-CoA → Coenzyme A + proton + 1,2-diisohexadecanoyl-sn-glycerol 3-phosphate (14-methyl-pentadecanoyl, iso-C16) in the cytosol. isohexadecanoyl-1-acylglycerol-3-phosphate O-acyltransferase (EC 2.3.1.51), encoded by ERR2230103.contigs.RAST.CDS.2176. MetaNetX MNXR28676.
- CTP + proton + 1,2-diisohexadecanoyl-sn-glycerol 3-phosphate (14-methyl-pentadecanoyl, iso-C16) → CDP-1,2-diisohexadecanoylglycerol (14-methyl-pentadecanoyl, iso-C16) + Diphosphate in the cytosol. isohexadecanoyl-phosphatidate cytidylyltransferase (EC 2.7.7.41), encoded by ERR2230103.contigs.RAST.CDS.1870. MetaNetX MNXR80506.
- CDP-1,2-diisohexadecanoylglycerol (14-methyl-pentadecanoyl, iso-C16) + Glycerol 3-phosphate → CMP + proton + Phosphatidylglycerophosphate (14-methylpentadecanoyl, iso-C16) in the cytosol. isohexadecanoyl-CDPdiacylglycerolsn-glycerol-3-phosphate 3-phosphatidyltransferase (EC 2.7.8.5), encoded by ERR2230103.contigs.RAST.CDS.2152. MetaNetX MNXR28721.
- Water + Phosphatidylglycerophosphate (14-methylpentadecanoyl, iso-C16) → Phosphatidylglycerol (14-methylpentadecanoyl, iso-C16) + hydrogenphosphate in the cytosol. isohexadecanoyl-Phosphatidylglycerophosphate phosphohydrolase (EC 3.1.3.27), encoded by ERR2230103.contigs.RAST.CDS.2150. MetaNetX MNXR28727.
- CDP-1,2-diisohexadecanoylglycerol (14-methyl-pentadecanoyl, iso-C16) + L-serine → CMP + proton + Phosphatidylserine (14-methyl-pentadecanoyl, iso-C16) in the cytosol. isohexadecanoyl-CDPdiacylglycerol-serine O-phosphatidyltransferase (EC 2.7.8.8), encoded by ERR2230103.contigs.RAST.CDS.2544. MetaNetX MNXR28688.
- proton + Phosphatidylserine (14-methyl-pentadecanoyl, iso-C16) → Carbon dioxide + Phosphatidylethanolamine (14-methyl-pentadecanoyl, iso-C16) in the cytosol. isohexadecanoyl-phosphatidylserine decarboxylase (EC 4.1.1.65), encoded by ERR2230103.contigs.RAST.CDS.2545. MetaNetX MNXR28694.
- 1-anteisopentadecanoyl-sn-glycerol 3-phosphate (12-methyl-tetradecanoyl, anteiso-C15) + fa4coa,Anteiso-C15:0 CoA Anteisopentadecanoyl-CoA → Coenzyme A + proton + 1,2-dianteisopentadecanoyl-sn-glycerol 3-phosphate (12-methyl-tetradecanoyl, anteiso-C15) in the cytosol. anteisopentadecanoyl-1-acylglycerol-3-phosphate O-acyltransferase (EC 2.3.1.51), encoded by ERR2230103.contigs.RAST.CDS.2176. MetaNetX MNXR28675.
- CTP + proton + 1,2-dianteisopentadecanoyl-sn-glycerol 3-phosphate (12-methyl-tetradecanoyl, anteiso-C15) → CDP-1,2-dianteisopentadecanoylglycerol (12-methyl-tetradecanoyl, anteiso-C15) + Diphosphate in the cytosol. anteisopentadecanoyl-phosphatidate cytidylyltransferase (EC 2.7.7.41), encoded by ERR2230103.contigs.RAST.CDS.1870. MetaNetX MNXR80505.
- CDP-1,2-dianteisopentadecanoylglycerol (12-methyl-tetradecanoyl, anteiso-C15) + Glycerol 3-phosphate → CMP + proton + Phosphatidylglycerophosphate (12-methyl-tetradecanoyl, anteiso-C15) in the cytosol. anteisopentadecanoyl-CDPdiacylglycerolsn-glycerol-3-phosphate 3-phosphatidyltransferase (EC 2.7.8.5), encoded by ERR2230103.contigs.RAST.CDS.2152. MetaNetX MNXR28720.
- Water + Phosphatidylglycerophosphate (12-methyl-tetradecanoyl, anteiso-C15) → Phosphatidylglycerol (12-methyl-tetradecanoyl, anteiso-C15) + hydrogenphosphate in the cytosol. anteisopentadecanoyl-Phosphatidylglycerophosphate phosphohydrolase (EC 3.1.3.27), encoded by ERR2230103.contigs.RAST.CDS.2150. MetaNetX MNXR28726.
- CDP-1,2-dianteisopentadecanoylglycerol (12-methyl-tetradecanoyl, anteiso-C15) + L-serine → CMP + proton + Phosphatidylserine (12-methyl-tetradecanoyl, anteiso-C15) in the cytosol. anteisopentadecanoyl-CDPdiacylglycerol-serine O-phosphatidyltransferase (EC 2.7.8.8), encoded by ERR2230103.contigs.RAST.CDS.2544. MetaNetX MNXR28687.
- proton + Phosphatidylserine (12-methyl-tetradecanoyl, anteiso-C15) → Carbon dioxide + Phosphatidylethanolamine (12-methyl-tetradecanoyl, anteiso-C15) in the cytosol. anteisopentadecanoyl-phosphatidylserine decarboxylase (EC 4.1.1.65), encoded by ERR2230103.contigs.RAST.CDS.2545. MetaNetX MNXR28693.
- 1-anteisoheptadecanoyl-sn-glycerol 3-phosphate (14-methyl-hexadecanoyl, anteiso-C17) + fa12coa,Anteiso-C17:0 CoA Anteisoheptadecanoyl-CoA → Coenzyme A + 1,2-dianteisoheptadecanoyl-sn-glycerol 3-phosphate (14-methyl-hexadecanoyl, anteiso-C17) in the cytosol. anteisoheptadecanoyl-1-acylglycerol-3-phosphate O-acyltransferase (EC 2.3.1.51), encoded by ERR2230103.contigs.RAST.CDS.2176. MetaNetX MNXR28671.
- CTP + proton + 1,2-dianteisoheptadecanoyl-sn-glycerol 3-phosphate (14-methyl-hexadecanoyl, anteiso-C17) → CDP-1,2-dianteisoheptadecanoylglycerol (14-methyl-hexadecanoyl, anteiso-C17) + Diphosphate in the cytosol. anteisoheptadecanoyl-phosphatidate cytidylyltransferase (EC 2.7.7.41), encoded by ERR2230103.contigs.RAST.CDS.1870. MetaNetX MNXR80502.
- CDP-1,2-dianteisoheptadecanoylglycerol (14-methyl-hexadecanoyl, anteiso-C17) + Glycerol 3-phosphate → CMP + proton + Phosphatidylglycerophosphate (14-methyl-hexadecanoyl, anteiso-C17) in the cytosol. anteisoheptadecanoyl-CDPdiacylglycerolsn-glycerol-3-phosphate 3-phosphatidyltransferase (EC 2.7.8.5), encoded by ERR2230103.contigs.RAST.CDS.2152. MetaNetX MNXR28717.
- Water + Phosphatidylglycerophosphate (14-methyl-hexadecanoyl, anteiso-C17) → Phosphatidylglycerol (14-methyl-hexadecanoyl, anteiso-C17) + hydrogenphosphate in the cytosol. anteisoheptadecanoyl-Phosphatidylglycerophosphate phosphohydrolase (EC 3.1.3.27), encoded by ERR2230103.contigs.RAST.CDS.2150. MetaNetX MNXR28723.
- CDP-1,2-dianteisoheptadecanoylglycerol (14-methyl-hexadecanoyl, anteiso-C17) + L-serine → CMP + proton + Phosphatidylserine (14-methyl-hexadecanoyl, anteiso-C17) in the cytosol. anteisoheptadecanoyl-CDPdiacylglycerol-serine O-phosphatidyltransferase (EC 2.7.8.8), encoded by ERR2230103.contigs.RAST.CDS.2544. MetaNetX MNXR28684.
- proton + Phosphatidylserine (14-methyl-hexadecanoyl, anteiso-C17) → Carbon dioxide + Phosphatidylethanolamine (14-methyl-hexadecanoyl, anteiso-C17) in the cytosol. anteisoheptadecanoyl-phosphatidylserine decarboxylase (EC 4.1.1.65), encoded by ERR2230103.contigs.RAST.CDS.2545. MetaNetX MNXR28690.
- fa12coa,Anteiso-C17:0 CoA Anteisoheptadecanoyl-CoA + Glycerol 3-phosphate → 1-anteisoheptadecanoyl-sn-glycerol 3-phosphate (14-methyl-hexadecanoyl, anteiso-C17) + Coenzyme A in the cytosol. anteisoheptadecanoyl-glycerol-3-phosphate O-acyltransferase (EC 2.3.1.15), no gene assigned. MetaNetX MNXR28663.
- CTP + proton + 1,2-didodecanoyl-sn-glycerol 3-phosphate → CDP-1,2-didodecanoylglycerol + Diphosphate in the cytosol. CDP-diacylglycerol synthetase (n-C12:0) (EC 2.7.7.41), encoded by ERR2230103.contigs.RAST.CDS.1870. MetaNetX MNXR68647.
- CDP-1,2-didodecanoylglycerol + Glycerol 3-phosphate → CMP + proton + Phosphatidylglycerophosphate (didodecanoyl, n-C12:0) in the cytosol. Phosphatidylglycerol synthase (n-C12:0) (EC 2.7.8.5), encoded by ERR2230103.contigs.RAST.CDS.2152. MetaNetX MNXR69692.
- Water + Phosphatidylglycerophosphate (didodecanoyl, n-C12:0) → Phosphatidylglycerol (didodecanoyl, n-C12:0) + hydrogenphosphate in the cytosol. phosphatidylglycerol phosphate phosphatase (n-C14:0) (EC 3.1.3.27), encoded by ERR2230103.contigs.RAST.CDS.2150. MetaNetX MNXR69680.
- CDP-1,2-didodecanoylglycerol + L-serine → CMP + proton + phosphatidylserine (didodecanoyl, n-C12:0) in the cytosol. Phosphatidylserine syntase (n-C12:0) (EC 2.7.8.8), encoded by ERR2230103.contigs.RAST.CDS.2544. MetaNetX MNXR69812.
- proton + phosphatidylserine (didodecanoyl, n-C12:0) → Carbon dioxide + phosphatidylethanolamine (didodecanoyl, n-C12:0) in the cytosol. Phosphatidylserine decarboxylase (n-C12:0) (EC 4.1.1.65), encoded by ERR2230103.contigs.RAST.CDS.2545. MetaNetX MNXR84034.
- 1-tetradecanoyl-sn-glycerol 3-phosphate + Myristoyl-ACP (n-C14:0ACP) → acyl carrier protein + 1,2-ditetradecanoyl-sn-glycerol 3-phosphate in the cytosol. 1-tetradecanoyl-sn-glycerol 3-phosphate O-acyltransferase (n-C14:0) (EC 2.3.1.51), encoded by ERR2230103.contigs.RAST.CDS.2176. MetaNetX MNXR81582.
- 1-tetradec-7-enoyl-sn-glycerol 3-phosphate + cis-tetradec-7-enoyl-[acyl-carrier protein] (n-C14:1) → acyl carrier protein + 1,2-ditetradec-7-enoyl-sn-glycerol 3-phosphate in the cytosol. 1-tetradec-7-enoyl-sn-glycerol 3-phosphate O-acyltransferase (n-C14:1) (EC 2.3.1.51), encoded by ERR2230103.contigs.RAST.CDS.2176. MetaNetX MNXR68313.
- CTP + proton + 1,2-ditetradec-7-enoyl-sn-glycerol 3-phosphate → CDP-1,2-ditetradec-7-enoylglycerol + Diphosphate in the cytosol. CDP-diacylglycerol synthetase (n-C14:1) (EC 2.7.7.41), encoded by ERR2230103.contigs.RAST.CDS.1870. MetaNetX MNXR68649.
- CDP-1,2-ditetradec-7-enoylglycerol + Glycerol 3-phosphate → CMP + proton + Phosphatidylglycerophosphate (ditetradec-7-enoyl, n-C14:1) in the cytosol. Phosphatidylglycerol synthase (n-C14:1) (EC 2.7.8.5), encoded by ERR2230103.contigs.RAST.CDS.2152. MetaNetX MNXR69694.
- Water + Phosphatidylglycerophosphate (ditetradec-7-enoyl, n-C14:1) → Phosphatidylglycerol (ditetradec-7-enoyl, n-C14:1) + hydrogenphosphate in the cytosol. phosphatidylglycerol phosphate phosphatase (n-C14:1) (EC 3.1.3.27), encoded by ERR2230103.contigs.RAST.CDS.2150. MetaNetX MNXR94244.
- CDP-1,2-ditetradec-7-enoylglycerol + L-serine → CMP + proton + phosphatidylserine (ditetradec-7-enoyl, n-C14:1) in the cytosol. Phosphatidylserine syntase (n-C14:1) (EC 2.7.8.8), encoded by ERR2230103.contigs.RAST.CDS.2544. MetaNetX MNXR69814.
- proton + phosphatidylserine (ditetradec-7-enoyl, n-C14:1) → Carbon dioxide + phosphatidylethanolamine (ditetradec-7-enoyl, n-C14:1) in the cytosol. Phosphatidylserine decarboxylase (n-C14:1) (EC 4.1.1.65), encoded by ERR2230103.contigs.RAST.CDS.2545. MetaNetX MNXR94266.
- 1-hexadecanoyl-sn-glycerol 3-phosphate + Palmitoyl-ACP (n-C16:0ACP) → acyl carrier protein + 1,2-dihexadecanoyl-sn-glycerol 3-phosphate in the cytosol. 1-hexadecanoyl-sn-glycerol 3-phosphate O-acyltransferase (n-C16:0) (EC 2.3.1.51), encoded by ERR2230103.contigs.RAST.CDS.2176. MetaNetX MNXR81583.
- 1-hexadec-9-enoyl-sn-glycerol 3-phosphate + cis-hexadec-9-enoyl-[acyl-carrier protein] (n-C16:1) → acyl carrier protein + 1,2-dihexadec-9-enoyl-sn-glycerol 3-phosphate in the cytosol. 1-hexadec-7-enoyl-sn-glycerol 3-phosphate O-acyltransferase (n-C16:1) (EC 2.3.1.51), encoded by ERR2230103.contigs.RAST.CDS.2176. MetaNetX MNXR81585.
- CTP + proton + 1,2-dihexadec-9-enoyl-sn-glycerol 3-phosphate → CDP-1,2-dihexadec-9-enoylglycerol + Diphosphate in the cytosol. CDP-diacylglycerol synthetase (n-C16:1) (EC 2.7.7.41), encoded by ERR2230103.contigs.RAST.CDS.1870. MetaNetX MNXR68652.
- CDP-1,2-dihexadec-9-enoylglycerol + Glycerol 3-phosphate → CMP + proton + Phosphatidylglycerophosphate (dihexadec-9-enoyl, n-C16:1) in the cytosol. Phosphatidylglycerol synthase (n-C16:1) (EC 2.7.8.5), encoded by ERR2230103.contigs.RAST.CDS.2152. MetaNetX MNXR69697.
- Water + Phosphatidylglycerophosphate (dihexadec-9-enoyl, n-C16:1) → Phosphatidylglycerol (dihexadec-9-enoyl, n-C16:1) + hydrogenphosphate in the cytosol. phosphatidylglycerol phosphate phosphatase (n-C16:1) (EC 3.1.3.27), encoded by ERR2230103.contigs.RAST.CDS.2150. MetaNetX MNXR69685.
- CDP-1,2-dihexadec-9-enoylglycerol + L-serine → CMP + proton + phosphatidylserine (dihexadec-9-enoyl, n-C16:1) in the cytosol. Phosphatidylserine syntase (n-C16:1) (EC 2.7.8.8), encoded by ERR2230103.contigs.RAST.CDS.2544. MetaNetX MNXR69816.
- proton + phosphatidylserine (dihexadec-9-enoyl, n-C16:1) → Carbon dioxide + phosphatidylethanolamine (dihexadec-9enoyl, n-C16:1) in the cytosol. Phosphatidylserine decarboxylase (n-C16:1) (EC 4.1.1.65), encoded by ERR2230103.contigs.RAST.CDS.2545. MetaNetX MNXR84036.
- 1-octadecanoyl-sn-glycerol 3-phosphate + Octadecanoyl-ACP (n-C18:0ACP) → acyl carrier protein + 1,2-dioctadecanoyl-sn-glycerol 3-phosphate in the cytosol. 1-octadecanoyl-sn-glycerol 3-phosphate O-acyltransferase (n-C18:0) (EC 2.3.1.51), encoded by ERR2230103.contigs.RAST.CDS.2176. MetaNetX MNXR81586.
- 1-octadec-11-enoyl-sn-glycerol 3-phosphate + cis-octadec-11-enoyl-[acyl-carrier protein] (n-C18:1) → acyl carrier protein + 1,2-dioctadec-11-enoyl-sn-glycerol 3-phosphate in the cytosol. 1-octadec-7-enoyl-sn-glycerol 3-phosphate O-acyltransferase (n-C18:1) (EC 2.3.1.51), encoded by ERR2230103.contigs.RAST.CDS.2176. MetaNetX MNXR81588.
- CTP + proton + 1,2-dioctadec-11-enoyl-sn-glycerol 3-phosphate → CDP-1,2-dioctadec-11-enoylglycerol + Diphosphate in the cytosol. CDP-diacylglycerol synthetase (n-C18:1) (EC 2.7.7.41), encoded by ERR2230103.contigs.RAST.CDS.1870. MetaNetX MNXR68654.
- CDP-1,2-dioctadec-11-enoylglycerol + Glycerol 3-phosphate → CMP + proton + Phosphatidylglycerophosphate (dioctadec-11-enoyl, n-C18:1) in the cytosol. Phosphatidylglycerol synthase (n-C18:1) (EC 2.7.8.5), encoded by ERR2230103.contigs.RAST.CDS.2152. MetaNetX MNXR69699.
- Water + Phosphatidylglycerophosphate (dioctadec-11-enoyl, n-C18:1) → Phosphatidylglycerol (dioctadec-11-enoyl, n-C18:1) + hydrogenphosphate in the cytosol. phosphatidylglycerol phosphate phosphatase (n-C18:1) (EC 3.1.3.27), encoded by ERR2230103.contigs.RAST.CDS.2150. MetaNetX MNXR69687.
- CDP-1,2-dioctadec-11-enoylglycerol + L-serine → CMP + proton + phosphatidylserine (dioctadec-11-enoyl, n-C18:1) in the cytosol. Phosphatidylserine syntase (n-C18:1) (EC 2.7.8.8), encoded by ERR2230103.contigs.RAST.CDS.2544. MetaNetX MNXR69818.
- proton + phosphatidylserine (dioctadec-11-enoyl, n-C18:1) → Carbon dioxide + phosphatidylethanolamine (dioctadec-11-enoyl, n-C18:1) in the cytosol. Phosphatidylserine decarboxylase (n-C18:1) (EC 4.1.1.65), encoded by ERR2230103.contigs.RAST.CDS.2545. MetaNetX MNXR69807.
- 1,2-Diacyl-sn-glycerol (didodecanoyl, n-C12:0) + ATP → ADP + proton + 1,2-didodecanoyl-sn-glycerol 3-phosphate in the cytosol. diacylglycerol kinase (n-C12:0) (EC 2.7.1.107), encoded by ERR2230103.contigs.RAST.CDS.1824. MetaNetX MNXR94179.
- 1,2-Diacyl-sn-glycerol (ditetradecanoyl, n-C14:0) + ATP → ADP + proton + 1,2-ditetradecanoyl-sn-glycerol 3-phosphate in the cytosol. diacylglycerol kinase (n-C14:0) (EC 2.7.1.107), encoded by ERR2230103.contigs.RAST.CDS.1824. MetaNetX MNXR94180.
- 1,2-Diacyl-sn-glycerol (ditetradec-7-enoyl, n-C14:1) + ATP → ADP + proton + 1,2-ditetradec-7-enoyl-sn-glycerol 3-phosphate in the cytosol. diacylglycerol kinase (n-C14:1) (EC 2.7.1.107), encoded by ERR2230103.contigs.RAST.CDS.1824. MetaNetX MNXR94181.
- 1,2-Diacyl-sn-glycerol (dihexadecanoyl, n-C16:0) + ATP → ADP + proton + 1,2-dihexadecanoyl-sn-glycerol 3-phosphate in the cytosol. diacylglycerol kinase (n-C16:0) (EC 2.7.1.107), encoded by ERR2230103.contigs.RAST.CDS.1824. MetaNetX MNXR82117.
- 1,2-Diacyl-sn-glycerol (dihexadec-9-enoyl, n-C16:1) + ATP → ADP + proton + 1,2-dihexadec-9-enoyl-sn-glycerol 3-phosphate in the cytosol. diacylglycerol kinase (n-C16:1) (EC 2.7.1.107), encoded by ERR2230103.contigs.RAST.CDS.1824. MetaNetX MNXR94182.
- 1,2-Diacyl-sn-glycerol (dioctadecanoyl, n-C18:0) + ATP → ADP + proton + 1,2-dioctadecanoyl-sn-glycerol 3-phosphate in the cytosol. diacylglycerol kinase (n-C18:0) (EC 2.7.1.107), encoded by ERR2230103.contigs.RAST.CDS.1824. MetaNetX MNXR94183.
- 1,2-Diacyl-sn-glycerol (dioctadec-11-enoyl, n-C18:1) + ATP → ADP + proton + 1,2-dioctadec-11-enoyl-sn-glycerol 3-phosphate in the cytosol. diacylglycerol kinase (n-C18:1) (EC 2.7.1.107), encoded by ERR2230103.contigs.RAST.CDS.1824. MetaNetX MNXR94184.
- sn-Glycero-3-phosphocholine + Water → Choline + Glycerol 3-phosphate + proton in the cytosol. Glycerophosphodiester Phosphodiesterase (Glycerophosphocholine) (EC 3.1.4.2, 3.1.4.46), encoded by ERR2230103.contigs.RAST.CDS.1786 or ERR2230103.contigs.RAST.CDS.2136 or ERR2230103.contigs.RAST.CDS.2837. Rhea 16064; KEGG R01030; MetaNetX MNXR100410.
- Glycerol 3-phosphate + Nicotinamide adenine dinucleotide ⇌ Dihydroxyacetone phosphate + proton + Nicotinamide adenine dinucleotide - reduced in the cytosol. Glycerol-3-Phosphate Dehydrogenase (NAD) (EC 1.1.1.94), encoded by ERR2230103.contigs.RAST.CDS.2968. MetaNetX MNXR2438.
- Dihydroxyacetone phosphate + Water → glycerone + hydrogenphosphate in the cytosol. Alkaline Phosphatase (EC 3.1.3.1), encoded by ERR2230103.contigs.RAST.CDS.3286 or ERR2230103.contigs.RAST.CDS.2817 or ERR2230103.contigs.RAST.CDS.2030. MetaNetX MNXR662.
- Glycerol 3-phosphate + Nicotinamide adenine dinucleotide phosphate → Dihydroxyacetone phosphate + proton + Nicotinamide adenine dinucleotide phosphate - reduced in the cytosol. glycerol-3-phosphate dehydrogenase (NADP) (EC 1.1.1.94), encoded by ERR2230103.contigs.RAST.CDS.2968. Rhea 11099; KEGG R00844; MetaNetX MNXR99877.
- Glycerol 3-phosphate + Ubiquinone-8 → Dihydroxyacetone phosphate + Ubiquinol-8 in the cytosol. glycerol-3-phosphate dehydrogenase (ubiquinone-8) (EC 1.1.99.5), encoded by ERR2230103.contigs.RAST.CDS.2834 and ERR2230103.contigs.RAST.CDS.2833. MetaNetX MNXR69074.
- Glycerol 3-phosphate + Menaquinone 8 → Dihydroxyacetone phosphate + Menaquinol 8 in the cytosol. glycerol-3-phosphate dehydrogenase (menaquinone-8) (EC 1.1.99.5), encoded by ERR2230103.contigs.RAST.CDS.2834 and ERR2230103.contigs.RAST.CDS.2833. MetaNetX MNXR26706.
- 2-Demethylmenaquinone 8 + Glycerol 3-phosphate → 2-Demethylmenaquinol 8 + Dihydroxyacetone phosphate in the cytosol. glycerol-3-phosphate dehydrogenase (demethylmenaquinone-8) (EC 1.1.99.5), encoded by ERR2230103.contigs.RAST.CDS.2834 and ERR2230103.contigs.RAST.CDS.2833. MetaNetX MNXR69075.
- Flavin adenine dinucleotide oxidized + Glycerol 3-phosphate → Dihydroxyacetone phosphate + Flavin adenine dinucleotide reduced in the cytosol. glycerol 3 phosphate dehydrogenase FAD irreversible, encoded by ERR2230103.contigs.RAST.CDS.2834 or ERR2230103.contigs.RAST.CDS.2833.
- sn-Glycero-3-phosphoethanolamine + Water → Ethanolamine + Glycerol 3-phosphate + proton in the cytosol. Glycerophosphodiester phosphodiesterase (Glycerophosphoethanolamine) (EC 3.1.4.46), encoded by ERR2230103.contigs.RAST.CDS.1786 or ERR2230103.contigs.RAST.CDS.2837 or ERR2230103.contigs.RAST.CDS.2136. MetaNetX MNXR2803.
- Glycerophosphoglycerol + Water → Glycerol 3-phosphate + Glycerol + proton in the cytosol. Glycerophosphodiester phosphodiesterase (Glycerophosphoglycerol) (EC 3.1.4.46), encoded by ERR2230103.contigs.RAST.CDS.2136 or ERR2230103.contigs.RAST.CDS.2837 or ERR2230103.contigs.RAST.CDS.1786. MetaNetX MNXR69183.
- 1,2-Dianteisoheptadecanoyl-sn-glycerol + ATP → ADP + proton + 1,2-dianteisoheptadecanoyl-sn-glycerol 3-phosphate (14-methyl-hexadecanoyl, anteiso-C17) in the cytosol. anteisoheptadecanoyl-Diacylglycerol kinase (EC 2.7.1.107), encoded by ERR2230103.contigs.RAST.CDS.1824. MetaNetX MNXR28711.
- 1,2-Dianteisopentadecanoyl-sn-glycerol + ATP → ADP + proton + 1,2-dianteisopentadecanoyl-sn-glycerol 3-phosphate (12-methyl-tetradecanoyl, anteiso-C15) in the cytosol. anteisopentadecanoyl-Diacylglycerol kinase (EC 2.7.1.107), encoded by ERR2230103.contigs.RAST.CDS.1824. MetaNetX MNXR28714.
- 1,2-Diisoheptadecanoyl-sn-glycerol + ATP → ADP + proton + 1,2-diisoheptadecanoyl-sn-glycerol 3-phosphate (15-methyl-hexadecanoyl, iso-C17) in the cytosol. isoheptadecanoyl-Diacylglycerol kinase (EC 2.7.1.107), encoded by ERR2230103.contigs.RAST.CDS.1824. MetaNetX MNXR28710.
- 1,2-Diisohexadecanoyl-sn-glycerol + ATP → ADP + proton + 1,2-diisohexadecanoyl-sn-glycerol 3-phosphate (14-methyl-pentadecanoyl, iso-C16) in the cytosol. isohexadecanoyl-Diacylglycerol kinase (EC 2.7.1.107), encoded by ERR2230103.contigs.RAST.CDS.1824. MetaNetX MNXR28715.
- 1,2-Diisopentadecanoyl-sn-glycerol + ATP → ADP + proton + 1,2-diisopentadecanoyl-sn-glycerol 3-phosphate (13-methyl-tetradecanoyl, iso-C15) in the cytosol. isopentadecanoyl-Diacylglycerol kinase (EC 2.7.1.107), encoded by ERR2230103.contigs.RAST.CDS.1824. MetaNetX MNXR28713.
- 1,2-Diisotetradecanoyl-sn-glycerol + ATP → ADP + proton + 1,2-diisotetradecanoyl-sn-glycerol 3-phosphate (12-methyl-tridecanoyl, iso-C14) in the cytosol. isotetradecanoyl-Diacylglycerol kinase (EC 2.7.1.107), encoded by ERR2230103.contigs.RAST.CDS.1824. MetaNetX MNXR28712.

Subsystem: Glycerophospholipid metabolism